IMP biosynthesis via de novo pathway in Sediminicola luteus

Class: Purine metabolism. Proteins placed by automatic annotation (unreviewed entries).

Sub-pathway: IMP from 5-formamido-1-(5-phospho-D-ribosyl)imidazole-4-carboxamide
Step 1 of 1: IMP cyclohydrolase (EC 3.5.4.10); phosphoribosylaminoimidazolecarboxamide formyltransferase (EC 2.1.2.3). Genes: purH (B7P33_00730, A0A2A4GA81)
  IMP + H2O = 5-formamido-1-(5-phospho-D-ribosyl)imidazole-4-carboxamide [RHEA:18445]
  (6R)-10-formyltetrahydrofolate + 5-amino-1-(5-phospho-beta-D-ribosyl)imidazole-4-carboxamide = 5-formamido-1-(5-phospho-D-ribosyl)imidazole-4-carboxamide + (6S)-5,6,7,8-tetrahydrofolate [RHEA:22192]

Sub-pathway: N(1)-(5-phospho-D-ribosyl)glycinamide from 5-phospho-alpha-D-ribose 1-diphosphate
Step 2 of 2: phosphoribosylamine--glycine ligase (EC 6.3.4.13). Genes: purD (B7P33_04415, A0A2A4GFI8)
  5-phospho-beta-D-ribosylamine + glycine + ATP = N(1)-(5-phospho-beta-D-ribosyl)glycinamide + ADP + phosphate + H(+) [RHEA:17453]

Sub-pathway: N(2)-formyl-N(1)-(5-phospho-D-ribosyl)glycinamide from N(1)-(5-phospho-D-ribosyl)glycinamide (10-formyl THF route)
Step 1 of 1: phosphoribosylglycinamide formyltransferase 1 (EC 2.1.2.2). Genes: purN (B7P33_17465, A0A2A4G3Q1)
  N(1)-(5-phospho-beta-D-ribosyl)glycinamide + (6R)-10-formyltetrahydrofolate = N(2)-formyl-N(1)-(5-phospho-beta-D-ribosyl)glycinamide + (6S)-5,6,7,8-tetrahydrofolate + H(+) [RHEA:15053]

Sub-pathway: 5-amino-1-(5-phospho-D-ribosyl)imidazole from N(2)-formyl-N(1)-(5-phospho-D-ribosyl)glycinamide
Step 1 of 2: phosphoribosylformylglycinamidine synthase (EC 6.3.5.3). Genes: purL (B7P33_19130, A0A2A4G3D0)
  N(2)-formyl-N(1)-(5-phospho-beta-D-ribosyl)glycinamide + L-glutamine + ATP + H2O = 2-formamido-N(1)-(5-O-phospho-beta-D-ribosyl)acetamidine + L-glutamate + ADP + phosphate + H(+) [RHEA:17129]
Step 2 of 2: phosphoribosylformylglycinamidine cyclo-ligase (EC 6.3.3.1). Genes: B7P33_08555 (A0A2A4G6M2)
  2-formamido-N(1)-(5-O-phospho-beta-D-ribosyl)acetamidine + ATP = 5-amino-1-(5-phospho-beta-D-ribosyl)imidazole + ADP + phosphate + H(+) [RHEA:23032]

Sub-pathway: 5-amino-1-(5-phospho-D-ribosyl)imidazole-4-carboxylate from 5-amino-1-(5-phospho-D-ribosyl)imidazole (N5-CAIR route)
Step 1 of 2: 5-(carboxyamino)imidazole ribonucleotide synthase (EC 6.3.4.18). Genes: purK (B7P33_09795, A0A2A4G9H8)
  5-amino-1-(5-phospho-beta-D-ribosyl)imidazole + hydrogencarbonate + ATP = 5-carboxyamino-1-(5-phospho-D-ribosyl)imidazole + ADP + phosphate + 2 H(+) [RHEA:19317]
Step 2 of 2: 5-(carboxyamino)imidazole ribonucleotide mutase (EC 5.4.99.18). Genes: purE (B7P33_09800, A0A2A4G9B5)
  5-carboxyamino-1-(5-phospho-D-ribosyl)imidazole + H(+) = 5-amino-1-(5-phospho-D-ribosyl)imidazole-4-carboxylate [RHEA:13193]

Sub-pathway: 5-amino-1-(5-phospho-D-ribosyl)imidazole-4-carboxamide from 5-amino-1-(5-phospho-D-ribosyl)imidazole-4-carboxylate
Step 1 of 2: phosphoribosylaminoimidazolesuccinocarboxamide synthase (EC 6.3.2.6). Genes: purC (B7P33_18745, A0A2A4G2L3)
  5-amino-1-(5-phospho-D-ribosyl)imidazole-4-carboxylate + L-aspartate + ATP = (2S)-2-[5-amino-1-(5-phospho-beta-D-ribosyl)imidazole-4-carboxamido]succinate + ADP + phosphate + 2 H(+) [RHEA:22628]
Step 2 of 2: adenylosuccinate lyase (EC 4.3.2.2). Genes: B7P33_18945 (A0A2A4G3U6)
  (2S)-2-[5-amino-1-(5-phospho-beta-D-ribosyl)imidazole-4-carboxamido]succinate = 5-amino-1-(5-phospho-beta-D-ribosyl)imidazole-4-carboxamide + fumarate [RHEA:23920]
  N(6)-(1,2-dicarboxyethyl)-AMP = fumarate + AMP [RHEA:16853]

Sub-pathway: formate from 10-formyl-5,6,7,8-tetrahydrofolate
Step 1 of 1: formyltetrahydrofolate deformylase (EC 3.5.1.10). Genes: purU (B7P33_08480, A0A2A4G8M4)
  (6R)-10-formyltetrahydrofolate + H2O = (6S)-5,6,7,8-tetrahydrofolate + formate + H(+) [RHEA:19833]
